Coenzyme metabolism > prenylquinone biosynthesis > ubiquinone biosynthesis > hydroxylase (COQ6)
Punica granatum, MapMan bin assignment (PLAZA 5.0)

Identifier: 7.8.3.4
Parent bin: Coenzyme metabolism > prenylquinone biosynthesis > ubiquinone biosynthesis

Genes assigned to this bin (1):
- PGR142G3770
